Phosphatidylinositol signaling system - Podospora anserina
KEGG pathway pan04070
Organism: Podospora anserina (Eukaryotes > Fungi > Ascomycetes > Sordariomycetes)
Genes are placed on KEGG's reference pathway by orthology. The organism may not use every step.
Class: Environmental Information Processing > Signal transduction

Reactions:
* 1D-myo-Inositol 3-phosphate => myo-Inositol. 1D-myo-Inositol 3-phosphate + H2O <=> myo-Inositol + Orthophosphate (R01187, EC 3.1.3.25). Catalysed by myo-inositol-1(or 4)-monophosphatase: PODANSg2396, PODANSg3620.
* myo-Inositol + CDP-diacylglycerol => 1-Phosphatidyl-D-myo-inositol. CDP-diacylglycerol + myo-Inositol <=> CMP + 1-Phosphatidyl-D-myo-inositol (R01802, EC 2.7.8.11). Catalysed by CDP-diacylglycerol--inositol 3-phosphatidyltransferase: PODANSg6956.
* 1-Phosphatidyl-D-myo-inositol => 1,2-Diacyl-sn-glycerol + Inositol 1-phosphate. 1-Phosphatidyl-D-myo-inositol + H2O <=> Inositol 1-phosphate + 1,2-Diacyl-sn-glycerol (R03332, EC 3.1.4.11). Catalysed by phosphatidylinositol phospholipase C, delta: PODANSg8027.
* Inositol 1-phosphate => myo-Inositol. Inositol 1-phosphate + H2O <=> myo-Inositol + Orthophosphate (R01185, EC 3.1.3.25). Catalysed by myo-inositol-1(or 4)-monophosphatase: PODANSg2396, PODANSg3620.
* Phosphatidate => CDP-diacylglycerol. CTP + Phosphatidate <=> Diphosphate + CDP-diacylglycerol (R01799, EC 2.7.7.41). Catalysed by phosphatidate cytidylyltransferase: PODANSg321.
* 1-Phosphatidyl-D-myo-inositol => 1-Phosphatidyl-1D-myo-inositol 4-phosphate. ATP + 1-Phosphatidyl-D-myo-inositol <=> ADP + 1-Phosphatidyl-1D-myo-inositol 4-phosphate (R03361, EC 2.7.1.67). Catalysed by phosphatidylinositol 4-kinase A: PODANSg2129; phosphatidylinositol 4-kinase type 2: PODANSg6275; phosphatidylinositol 4-kinase B: PODANSg4805.
* 1-Phosphatidyl-1D-myo-inositol 4-phosphate => 1-Phosphatidyl-D-myo-inositol 4,5-bisphosphate. ATP + 1-Phosphatidyl-1D-myo-inositol 4-phosphate <=> ADP + 1-Phosphatidyl-D-myo-inositol 4,5-bisphosphate (R03469, EC 2.7.1.68). Catalysed by 1-phosphatidylinositol-4-phosphate 5-kinase: PODANSg1803.
* 1-Phosphatidyl-D-myo-inositol 4,5-bisphosphate => D-myo-Inositol 1,4,5-trisphosphate + 1,2-Diacyl-sn-glycerol. 1-Phosphatidyl-D-myo-inositol 4,5-bisphosphate + H2O <=> D-myo-Inositol 1,4,5-trisphosphate + 1,2-Diacyl-sn-glycerol (R03435, EC 3.1.4.11). Catalysed by phosphatidylinositol phospholipase C, delta: PODANSg8027.
* myo-Inositol 4-phosphate => myo-Inositol. myo-Inositol 4-phosphate + H2O <=> myo-Inositol + Orthophosphate (R01186, EC 3.1.3.25). Catalysed by myo-inositol-1(or 4)-monophosphatase: PODANSg2396, PODANSg3620.
* 1D-myo-Inositol 1,3,4,6-tetrakisphosphate => 1D-myo-Inositol 1,3,4,5,6-pentakisphosphate. ATP + 1D-myo-Inositol 1,3,4,6-tetrakisphosphate <=> ADP + 1D-myo-Inositol 1,3,4,5,6-pentakisphosphate (R03478, EC 2.7.1.140). Catalysed by inositol-polyphosphate multikinase: PODANS72p193.
* 1D-myo-Inositol 1,3,4,5,6-pentakisphosphate => Phytic acid. Phytic acid + ADP <=> 1D-myo-Inositol 1,3,4,5,6-pentakisphosphate + ATP (R05202, EC 2.7.1.158). Catalysed by inositol-pentakisphosphate 2-kinase: PODANSg4908.
* Phytic acid => 1-Diphosinositol pentakisphosphate. ATP + Phytic acid <=> ADP + 1-Diphosinositol pentakisphosphate (R05799, EC 2.7.4.24). Catalysed by inositol-hexakisphosphate/diphosphoinositol-pentakisphosphate 1-kinase: PODANSg3731.
* 1-Diphosinositol pentakisphosphate => 1D-myo-Inositol 1,5-bis(diphosphate) 2,3,4,6-tetrakisphosphate. ATP + 1-Diphosinositol pentakisphosphate <=> ADP + 1D-myo-Inositol 1,5-bis(diphosphate) 2,3,4,6-tetrakisphosphate (R10548, EC 2.7.4.21). Catalysed by inositol-hexakisphosphate 5-kinase: PODANSg7001.
* Phytic acid => 5-PP-InsP5. ATP + Phytic acid <=> ADP + 5-PP-InsP5 (R09087, EC 2.7.4.21). Catalysed by inositol-hexakisphosphate 5-kinase: PODANSg7001.
* 5-PP-InsP5 => 1D-myo-Inositol 1,5-bis(diphosphate) 2,3,4,6-tetrakisphosphate. ATP + 5-PP-InsP5 <=> ADP + 1D-myo-Inositol 1,5-bis(diphosphate) 2,3,4,6-tetrakisphosphate (R08964, EC 2.7.4.24). Catalysed by inositol-hexakisphosphate/diphosphoinositol-pentakisphosphate 1-kinase: PODANSg3731.
* 1D-myo-Inositol 1,3,4,5-tetrakisphosphate => 1D-myo-Inositol 1,3,4,5,6-pentakisphosphate. ATP + 1D-myo-Inositol 1,3,4,5-tetrakisphosphate <=> ADP + 1D-myo-Inositol 1,3,4,5,6-pentakisphosphate (R10953, EC 2.7.1.151). Catalysed by inositol-polyphosphate multikinase: PODANS72p193.
* D-myo-Inositol 1,4,5-trisphosphate => 1D-myo-Inositol 1,4,5,6-tetrakisphosphate. ATP + D-myo-Inositol 1,4,5-trisphosphate <=> ADP + 1D-myo-Inositol 1,4,5,6-tetrakisphosphate (R05800, EC 2.7.1.151). Catalysed by inositol-polyphosphate multikinase: PODANS72p193.
* 1D-myo-Inositol 1,4,5,6-tetrakisphosphate => 1D-myo-Inositol 1,3,4,5,6-pentakisphosphate. ATP + 1D-myo-Inositol 1,4,5,6-tetrakisphosphate <=> ADP + 1D-myo-Inositol 1,3,4,5,6-pentakisphosphate (R05801, EC 2.7.1.151). Catalysed by inositol-polyphosphate multikinase: PODANS72p193.
* 1-Phosphatidyl-D-myo-inositol 4,5-bisphosphate => 1-Phosphatidyl-1D-myo-inositol 4-phosphate. 1-Phosphatidyl-D-myo-inositol 4,5-bisphosphate + H2O <=> 1-Phosphatidyl-1D-myo-inositol 4-phosphate + Orthophosphate (R04404, EC 3.1.3.36). Catalysed by inositol polyphosphate 5-phosphatase INPP5B/F: PODANSg8284.
* 1-Phosphatidyl-D-myo-inositol => 1-Phosphatidyl-1D-myo-inositol 3-phosphate. ATP + 1-Phosphatidyl-D-myo-inositol <=> ADP + 1-Phosphatidyl-1D-myo-inositol 3-phosphate (R03362, EC 2.7.1.137). Catalysed by phosphatidylinositol 3-kinase: PODANSg4500.
* 1-Phosphatidyl-1D-myo-inositol 3-phosphate => 1-Phosphatidyl-1D-myo-inositol 3,5-bisphosphate. ATP + 1-Phosphatidyl-1D-myo-inositol 3-phosphate <=> ADP + 1-Phosphatidyl-1D-myo-inositol 3,5-bisphosphate (R05802, EC 2.7.1.150). Catalysed by 1-phosphatidylinositol-3-phosphate 5-kinase: PODANSg09516.
* 1-Phosphatidyl-1D-myo-inositol 3,5-bisphosphate => 1-Phosphatidyl-1D-myo-inositol 5-phosphate. 1-Phosphatidyl-1D-myo-inositol 3,5-bisphosphate + H2O <=> 1-Phosphatidyl-1D-myo-inositol 5-phosphate + Orthophosphate (R10928, EC 3.1.3.95). Catalysed by myotubularin-related protein 6/7/8: PODANSg5062.
* Phosphatidylinositol-3,4,5-trisphosphate => 1-Phosphatidyl-1D-myo-inositol 3,4-bisphosphate. Phosphatidylinositol-3,4,5-trisphosphate + H2O <=> 1-Phosphatidyl-1D-myo-inositol 3,4-bisphosphate + Orthophosphate (R09827, EC 3.1.3.36). Catalysed by inositol polyphosphate 5-phosphatase INPP5B/F: PODANSg8284.
* 1-Phosphatidyl-1D-myo-inositol 4-phosphate => 1,2-Diacyl-sn-glycerol + 1D-myo-Inositol 1,4-bisphosphate. 1-Phosphatidyl-1D-myo-inositol 4-phosphate + H2O <=> 1D-myo-Inositol 1,4-bisphosphate + 1,2-Diacyl-sn-glycerol (R10952, EC 3.1.4.11). Catalysed by phosphatidylinositol phospholipase C, delta: PODANSg8027.
* 1-Phosphatidyl-1D-myo-inositol 4-phosphate => 1-Phosphatidyl-D-myo-inositol. 1-Phosphatidyl-1D-myo-inositol 4-phosphate + H2O <=> 1-Phosphatidyl-D-myo-inositol + Orthophosphate (R11680, EC 3.1.3.-). Catalysed by phosphatidylinositol 4-phosphatase: PODANSg09393.
* 1-Phosphatidyl-D-myo-inositol => 1-Phosphatidyl-1D-myo-inositol 5-phosphate. ATP + 1-Phosphatidyl-D-myo-inositol <=> ADP + 1-Phosphatidyl-1D-myo-inositol 5-phosphate (R10951, EC 2.7.1.150). Catalysed by 1-phosphatidylinositol-3-phosphate 5-kinase: PODANSg09516.

Other genes on the map:
* PODANS72p033: hypothetical protein [K02677; EC 2.7.11.13]
* PODANSg9091: hypothetical protein [K02183]
* PODANSg1634: hypothetical protein [K02183]
